pyrimidine deoxyribonucleotide phosphorylation

Organism: Oryza meridionalis
Source: OmeridionalisCyc enzyme list, placed on PMN pathways by enzyme name (computationally predicted pathway/genome database)

Reactions in order:
1. ATP + dCMP => ADP + dCDP (EC 2.7.4.25, 2.7.4.14, 2.7.4.13; RXN-7913)
   enzyme: dCMP kinase, encoded by OMERI07G19180
2. ATP + dCDP => ADP + dCTP (EC 2.7.4.6; DCDPKIN-RXN)
   no enzyme is linked to this step in the database
3. ATP + dTMP => ADP + dTDP (EC 2.7.4.12, 2.7.4.13, 2.7.4.9; DTMPKI-RXN)
   enzyme: dTMP kinase, encoded by OMERI07G20210, OMERI01G12210, OMERI05G04130
4. ATP + dTDP => ADP + dTTP (EC 2.7.4.6; DTDPKIN-RXN)
   no enzyme is linked to this step in the database

Genes (4): OMERI07G19180, OMERI07G20210, OMERI01G12210, OMERI05G04130

Identifier: PWY-7197
Pathway class: Metabolic Clusters; Pyrimidine Nucleotide Salvage
Part of: superpathway of pyrimidine deoxyribonucleoside salvage
Evidence in the reference record: experimental

Summary (from the reference record of this pathway):
General Background Deoxyribonucleotides are synthesised de novo at the diphosphate level through reduction of the 2’-hydroxyl group of the corresponding ribonucleotides (see pyrimidine deoxyribonucleotides de novo biosynthesis I). This reduction is mediated by the key enzyme ribonucleoside-diphosphate reductase. The de novo synthesis of ribonucleotides is very expensive, and organisms have adapted to salvage potential precursors from their environment. Since nucleotides can not be imported into the cell due to the negative charge of the phosphate groups, salvage is limited to free bases and nucleosides. Salvage is very important for many types of organisms and cells. It has been shown that in quiescent or terminally differentiated mammalian cells, resting in the G0 phase, ribonucleotide reductase is not produced due to a block during transcription and the cells rely on salvage for deoxyribonucleotides for DNA repair [PMID 3044582, 1696835]. Similarly, the salvage pathway is the sole provider of deoxyribonucleotides to be used in DNA repair or mitochondrial DNA replication in G1 cells. Studies with the plant Arabidopsis thaliana showed that uracil salvage is necessary for early development [PMID 19563437] and that uridine salvage plays a crucial role in photoassimilate allocation and partioning [PMID 21828290]. The deoxyribonucleosides enter through the cell membrane by facilitated diffusion via a low affinity, high capacity, non-concentrative nucleoside carrier protein with a wide specificity, possessed by almost all animal cells [PMID 3048401]. The next step in the salvage pathway is the phosphorylation of the nucleosides to monophosphates. Once phosphorylation occurs, the nucleotides are trapped intracellularly due to their negative charge. About This Pathway As shown in the pathway pyrimidine deoxyribonucleosides salvage, the deoxyribonucleosides are imported into the cell and phosphorylated by deoxyribonucleoside kinases at the 5' position. The monophosphates are then phosphorylated further to form the triphosphates that are required for DNA synthesis, as described in this pathway. dTMP is phosphorylated to the diphosphate form by a specific dTMP kinase (EC 2.7.4.9), while dCMP is phosphorylated in eukaryotes by the bifunctional UMP/CMP kinase (EC 2.7.4.14) and in prokaryotes by a dedicated (d)CMP kinase (EC 2.7.4.25). Both diphosphates, dUDP and dCDP, are phosphorylated to the triphosphate forms by the broad-substrate range nucleoside-diphosphate kinase (EC 2.7.4.6).
